Vesicle trafficking > exocytic trafficking > Exocyst complex > component SEC5
Zea mays, MapMan bin assignment (PLAZA 5.0)

Identifier: 22.5.1.3
Parent bin: Vesicle trafficking > exocytic trafficking > Exocyst complex

Genes assigned to this bin (5):
- Zm00001eb342060
- Zm00001eb119180
- LOC100304442 (Exocyst complex component SEC5A)
- LOC103641640 (exocyst complex component SEC5B)
- Zm00001eb092050
